Amine and polyamine biosynthesis

Organism: Glycine max
Source: Plant Reactome R-GMA-5096066; GO: amine biosynthetic process (GO:0009309)

Inferred computationally, by protein orthology, from the curated rice pathway; names of forms and residue numbers follow that pathway's proteins.

Part of: Metabolism and regulation
Sub-pathways:
- Putrescine biosynthesis I
- Putrescine biosynthesis II
- Spermine biosynthesis
- Spermidine biosynthesis
- Allantoin degradation

Members (sub-pathways included) (28): AAH, AAH2, ADC, GLYMA_05G034900, GLYMA_14G120400, GLYMA_15G073000, LOC100781644, LOC100785492, LOC100785862, LOC100787298, LOC100788406, LOC100790347, LOC100792085, LOC100793552, LOC100795029, LOC100797579, LOC100797997, LOC100800098, LOC100806896, LOC100809346, LOC100809727, LOC100810258, LOC100811750, LOC100812549, LOC100815244, LOC100816988, LOC100820573, LOC121174789